Notch signaling pathway - Neodiprion fabricii
KEGG pathway nfb04330
Organism: Neodiprion fabricii (Eukaryotes > Animals > Insects > Hymenoptera)
Projected from a reference pathway through KEGG orthologs, so not all of it need apply to this organism.
Class: Environmental Information Processing > Signal transduction

The Notch signaling pathway is an evolutionarily conserved, intercellular signaling mechanism essential for proper embryonic development in all metazoan organisms in the Animal kingdom. The Notch proteins (Notch1-Notch4 in vertebrates) are single-pass receptors that are activated by the Delta (or Delta-like) and Jagged/Serrate families of membrane-bound ligands. They are transported to the plasma membrane as cleaved, but otherwise intact polypeptides. Interaction with ligand leads to two additional proteolytic cleavages that liberate the Notch intracellular domain (NICD) from the plasma membrane. The NICD translocates to the nucleus, where it forms a complex with the DNA binding protein CSL, displacing a histone deacetylase (HDAc)-co-repressor (CoR) complex from CSL. Components of an activation complex, such as MAML1 and histone acetyltransferases (HATs), are recruited to the NICD-CSL complex, leading to the transcriptional activation of Notch target genes.

Interactions and regulation (reference wiring, genes placed by orthology):
* Key: -> activation, -| inhibition, => induced expression, =| repressed expression, --- binding, -+- dissociation, ..> indirect effect, -/- lost interaction, ... state change.
* fng -> N (inhibition)
* N -> dx
* N is linked to Su(H) via Notch intracellular domain
* Su(H) --- Bx42
* Su(H) => Hey
* Delta -> N
* Ser -> N (inhibition)
* Tace -> N
* numb -| N
* the complex of aph-1 + Psn + pen-2 + Nct -> N
* KAT2A/124184418 [EP300] -> Su(H)
* dsh -| N
* the complex of HDAC1 + CtBP -| Su(H)
* the complex of HDAC1 + gro/124184912 [GRO]/124184913 [GRO] -| Su(H)
* the complex of HDAC1 + 124184057 [CIR] -| Su(H)

Genes:
* Delta (124179768): neurogenic locus protein delta isoform X1 [K06051]
* Ser (124175153): protein jagged-1 isoform X1 [K06052]
* fng (124181658): fringe glycosyltransferase [K05948; EC 2.4.1.222]
* N (124175120): neurogenic locus Notch protein isoform X1 [K02599]
* Su(H) (124182788): suppressor of hairless protein [K06053]
* Hey (124182973): hairy/enhancer-of-split related with YRPW motif protein-like [K09091]
* dsh (124177828): segment polarity protein dishevelled homolog DVL-3 isoform X1 [K02353]
* numb (124176943): protein numb isoform X1 [K06057]
* dx (124184049): protein deltex isoform X1 [K06058; EC 2.3.2.27]
* Tace (124187719): ADAM 17-like protease [K06059; EC 3.4.24.86]
* Psn (124175546): presenilin-1 [K04505; EC 3.4.23.-]
* pen-2 (124180303): gamma-secretase subunit pen-2 [K06170]
* Nct (124181343): nicastrin isoform X1 [K06171]
* aph-1 (124178603): gamma-secretase subunit Aph-1 [K06172]
* 124184418: CREB-binding protein-like isoform X1 [K04498; EC 2.3.1.48]
* KAT2A (124181238): histone acetyltransferase KAT2A [K06062; EC 2.3.1.48]
* Bx42 (124186780): puff-specific protein Bx42 [K06063]
* CtBP (124183622): C-terminal-binding protein isoform X1 [K04496; EC 1.1.1.428]
* gro (124184613): protein groucho-like isoform X1 [K04497]
* 124184912: protein groucho-like isoform X1 [K04497]
* 124184913: protein groucho-like isoform X1 [K04497]
* 124184057: corepressor interacting with RBPJ 1 [K06066]
* HDAC1 (124179652): histone deacetylase HDAC1 [K06067; EC 3.5.1.98]
